Lipid metabolism > lipid degradation > sphingolipid degradation > sphingosine kinase
Sequoiadendron giganteum, MapMan bin assignment (PLAZA 5.0)

Identifier: 5.7.5.3
Parent bin: Lipid metabolism > lipid degradation > sphingolipid degradation

Genes assigned to this bin (1):
- SEGI_19486
